Malonyl-CoA biosynthesis in Paenibacillus albiflavus

Class: Lipid metabolism. Proteins placed by automatic annotation (unreviewed entries).

Sub-pathway: malonyl-CoA from acetyl-CoA
Step 1 of 1: biotin carboxylase (EC 6.3.4.14). Genes: accC (E0485_10695, A0A4R4EBZ6)
  N(6)-biotinyl-L-lysyl-[protein] + hydrogencarbonate + ATP = N(6)-carboxybiotinyl-L-lysyl-[protein] + ADP + phosphate + H(+) [RHEA:13501]
Step 1 of 1: acetyl-CoA carboxytransferase (EC 2.1.3.15). Genes: accA (E0485_18130, A0A4R4E830), accD (E0485_18135, A0A4R4EBK7)
  N(6)-carboxybiotinyl-L-lysyl-[protein] + acetyl-CoA = N(6)-biotinyl-L-lysyl-[protein] + malonyl-CoA [RHEA:54728]
